Hexose metabolism in Mucilaginibacter rubeus

Class: Carbohydrate metabolism. Proteins placed by automatic annotation (unreviewed entries).

Member: aldose 1-epimerase (EC 5.1.3.3). Genes: DEO27_000625 (A0A5C1HU11), DEO27_005005 (A0A5C1HUY7), DEO27_030500 (A0A5C1I9Q8)
  alpha-D-glucose = beta-D-glucose [RHEA:10264]
